MapMan bin: Protein biosynthesis > organelle machinery > plastidial ribosome > large ribosomal subunit proteome > component psRPL27
Species: Calamus simplicifolius
Database: MapMan bin assignment (PLAZA 5.0)
Identifier: 17.7.2.1.23
Parent bin: Protein biosynthesis > organelle machinery > plastidial ribosome > large ribosomal subunit proteome

Genes assigned to this bin (1):
- CALSI_Maker00023644
